Organism: Stenotrophomonas acidaminiphila. Proteins placed by automatic annotation (unreviewed entries).

Other members. Genes: AOT14_01610 (A0A0R0DZ28)

Pathway: UDP-alpha-D-xylose biosynthesis (nucleotide-sugar biosynthesis) in Stenotrophomonas acidaminiphila.
